Organism: Methanocaldococcus villosus KIN24-T80. Proteins placed by automatic annotation (unreviewed entries).

Sub-pathway: NAD(+) from deamido-NAD(+) (ammonia route)
Step 1 of 1: NAD(+) synthase (EC 6.3.1.5). Genes: nadE (J422_06451, N6VPA5)
  deamido-NAD(+) + NH4(+) + ATP = AMP + diphosphate + NAD(+) + H(+) [RHEA:21188]

Sub-pathway: NAD(+) from nicotinamide D-ribonucleotide
Step 1 of 1: nicotinamide-nucleotide adenylyltransferase (EC 2.7.7.1). Genes: J422_05374 (N6UU81)
  beta-nicotinamide D-ribonucleotide + ATP + H(+) = diphosphate + NAD(+) [RHEA:21360]

Sub-pathway: quinolinate from iminoaspartate
Step 1 of 1: quinolinate synthase (EC 2.5.1.72). Genes: nadA (J422_01223, N6VRX2)
  iminosuccinate + dihydroxyacetone phosphate = quinolinate + phosphate + 2 H2O + H(+) [RHEA:25888]

Sub-pathway: nicotinate D-ribonucleotide from quinolinate
Step 1 of 1: nicotinate-nucleotide diphosphorylase (carboxylating) (EC 2.4.2.19). Genes: J422_05633 (N6UU18)
  nicotinate beta-D-ribonucleotide + CO2 + diphosphate = quinolinate + 5-phospho-alpha-D-ribose 1-diphosphate + 2 H(+) [RHEA:12733]

Pathway: NAD(+) biosynthesis (cofactor biosynthesis) in Methanocaldococcus villosus KIN24-T80.
